Alpha-ribazole biosynthesis in Solemya pervernicosa gill symbiont

Class: Nucleoside biosynthesis. Proteins placed by automatic annotation (unreviewed entries).

Sub-pathway: alpha-ribazole from 5,6-dimethylbenzimidazole
Step 1 of 2: nicotinate-nucleotide--dimethylbenzimidazole phosphoribosyltransferase (EC 2.4.2.21). Genes: cobT (BOW53_04085, A0A1T2L878)
  5,6-dimethylbenzimidazole + nicotinate beta-D-ribonucleotide = alpha-ribazole 5'-phosphate + nicotinate + H(+) [RHEA:11196]
